3,8-divinyl-chlorophyllide a biosynthesis II (anaerobic) in Scytosiphon promiscuus
Subsystem of fwgem Scytosiphon promiscuus MALE, a genome-scale metabolic model of Scytosiphon promiscuus. It holds 3 reactions and 7 genes.

reaction | equation | compartment | EC | gene rule | PMID
RXN1F-20: Mg-protoporphyrin IX magnesium-lyase | ATP + protoporphyrin IX + Mg2+ + H2O → 3 H+ + Mg-protoporphyrin + phosphate + ADP | cytosol | - | (S_promiscuus_M_contig50_15028_1) or (S_promiscuus_M_contig2_4725_1) or (S_promiscuus_M_contig4_12036_1) | -
RXN-MG-PROTOPORPHYRIN-METHYLESTER-SYN: S-adenosyl-L-methionine:magnesium-protoporphyrin-IX | S-adenosyl-L-methionine + Mg-protoporphyrin → S-adenosyl-L-homocysteine + magnesium-protoporphyrin IX 13-monomethyl ester | cytosol | - | S_promiscuus_M_contig2_5246_1 | -
UROGENDECARBOX-RXN: Uroporphyrinogen-III carboxy-lyase | uroporphyrinogen-III + 4 H+ → coproporphyrinogen III + 4 CO2 | cytosol | - | (S_promiscuus_M_contig44_13508_1) or (S_promiscuus_M_contig36_11069_1) or (S_promiscuus_M_contig44_13505_1) | -

Genes: S_promiscuus_M_contig2_5246_1, S_promiscuus_M_contig50_15028_1, S_promiscuus_M_contig2_4725_1, S_promiscuus_M_contig4_12036_1, S_promiscuus_M_contig44_13508_1, S_promiscuus_M_contig36_11069_1, S_promiscuus_M_contig44_13505_1